Tetrahydrofolate interconversion in Malonomonas rubra DSM 5091

Class: One-carbon metabolism. Proteins placed by automatic annotation (unreviewed entries).

Member: glycine hydroxymethyltransferase (EC 2.1.2.1). Genes: glyA (SAMN02745165_00639, A0A1M6DDV1)
  (6R)-5,10-methylene-5,6,7,8-tetrahydrofolate + glycine + H2O = (6S)-5,6,7,8-tetrahydrofolate + L-serine [RHEA:15481]
Member: methylenetetrahydrofolate reductase (NADH) (EC 1.5.1.54); methylenetetrahydrofolate reductase [NAD(P)H] (EC 1.5.1.20). Genes: SAMN02745165_00132 (A0A1M6BE20), SAMN02745165_02741 (A0A1M6KJA8)
  (6S)-5-methyl-5,6,7,8-tetrahydrofolate + NAD(+) = (6R)-5,10-methylene-5,6,7,8-tetrahydrofolate + NADH + H(+) [RHEA:19821]
Member: formate--tetrahydrofolate ligase (EC 6.3.4.3). Genes: fhs (SAMN02745165_00934, A0A1M6E4S4)
  (6S)-5,6,7,8-tetrahydrofolate + formate + ATP = (6R)-10-formyltetrahydrofolate + ADP + phosphate [RHEA:20221]
Member: methylenetetrahydrofolate dehydrogenase (NADP(+)) (EC 1.5.1.5); methenyltetrahydrofolate cyclohydrolase (EC 3.5.4.9). Genes: folD (SAMN02745165_00134, A0A1M6BDS6)
  (6R)-5,10-methylene-5,6,7,8-tetrahydrofolate + NADP(+) = (6R)-5,10-methenyltetrahydrofolate + NADPH [RHEA:22812]
  (6R)-5,10-methenyltetrahydrofolate + H2O = (6R)-10-formyltetrahydrofolate + H(+) [RHEA:23700]
